Organism: Cryobacterium mannosilyticum. Proteins placed by automatic annotation (unreviewed entries).

Sub-pathway: 1,4-dihydroxy-2-naphthoate from chorismate
Step 2 of 7: 2-succinyl-5-enolpyruvyl-6-hydroxy-3-cyclohexene-1-carboxylic-acid synthase (EC 2.2.1.9). Genes: menD (E3O32_09930, A0A4R8W743)
  isochorismate + 2-oxoglutarate + H(+) = 5-enolpyruvoyl-6-hydroxy-2-succinyl-cyclohex-3-ene-1-carboxylate + CO2 [RHEA:25593]
Step 4 of 7: o-succinylbenzoate synthase (EC 4.2.1.113). Genes: menC (E3O32_09885, A0A4R8WA39)
  (1R,6R)-6-hydroxy-2-succinyl-cyclohexa-2,4-diene-1-carboxylate = 2-succinylbenzoate + H2O [RHEA:10196]
Step 6 of 7: 1,4-dihydroxy-2-naphthoyl-CoA synthase (EC 4.1.3.36). Genes: menB (E3O32_09905, A0A4R8W9Q8)
  2-succinylbenzoyl-CoA + H(+) = 1,4-dihydroxy-2-naphthoyl-CoA + H2O [RHEA:26562]

Not placed at a step:
Other members. Genes: menC (E3O32_01190, A0A4V3IDM7)

Pathway: 1,4-dihydroxy-2-naphthoate biosynthesis (quinol/quinone metabolism) in Cryobacterium mannosilyticum.
